Organism: Mus musculus (translated from human by orthology)

Regulation collected from pathway and interaction resources:
1. Myc (Myc proto-oncogene protein) activates [this gene product] [SPIKE; PMID 17093053]
2. Signalling regulators without a cited paper, each acts on [this gene product]: Cdk2 [HPRD, PhosphoSite, iPTMnet, phosphoELM]
3. Ar (Androgen receptor) regulates transcription of [this gene product] [HTRIdb; PMID 20610535]
4. Binding partners, no direction known: Tuba4a [HPRD, SPIKE; PMID 9265649, 16189514]

Target: Tbce
Identifier: Q8CIV8
Protein name: Tubulin-specific chaperone E